MapMan bin: Cellular respiration > oxidative phosphorylation > NADH dehydrogenase complex > non-core modules > alpha subcomplex > component NDUFA12
Species: Durio zibethinus
Database: MapMan bin assignment (PLAZA 5.0)
Identifier: 2.4.1.4.1.9
Parent bin: Cellular respiration > oxidative phosphorylation > NADH dehydrogenase complex > non-core modules > alpha subcomplex

Genes assigned to this bin (2):
- Duzib150G0394
- Duzib168G1989
